Pathway: Teichoic acid biosynthesis - Mahella australiensis
KEGG pathway mas00552
Organism: Mahella australiensis (Prokaryotes > Bacteria > Clostridia > Mahella)
Projected from a reference pathway through KEGG orthologs, so not all of it need apply to this organism.
Class: Metabolism > Glycan biosynthesis and metabolism

[Reactions]
  di-trans,poly-cis-Undecaprenyl diphosphate => di-trans,poly-cis-Undecaprenyl phosphate. di-trans,poly-cis-Undecaprenyl diphosphate + H2O <=> di-trans,poly-cis-Undecaprenyl phosphate + Orthophosphate (R05627, EC 3.6.1.27). Catalysed by undecaprenyl-diphosphatase: Mahau_0742; undecaprenyl-diphosphatase: Mahau_2221.

[Other genes on the map]
  Mahau_0322: cell envelope-related transcriptional attenuator [K01005; EC 2.7.8.-]
  Mahau_1027: cell envelope-related transcriptional attenuator [K01005; EC 2.7.8.-]
